LPS core biosynthesis in Candidatus Pantoea floridensis

Class: Bacterial outer membrane biogenesis. Proteins placed by automatic annotation (unreviewed entries).

Member: ADP-glyceromanno-heptose 6-epimerase (EC 5.1.3.20). Genes: hldD (SAMN06273570_1920, A0A286BTU2)
  ADP-D-glycero-beta-D-manno-heptose = ADP-L-glycero-beta-D-manno-heptose [RHEA:17577]
Member: D-glycero-beta-D-manno-heptose-7-phosphate kinase (EC 2.7.1.167); D-glycero-beta-D-manno-heptose 1-phosphate adenylyltransferase (EC 2.7.7.70). Genes: hldE (SAMN06273570_2418, A0A286BV49)
  D-glycero-beta-D-manno-heptose 7-phosphate + ATP = D-glycero-beta-D-manno-heptose 1,7-bisphosphate + ADP + H(+) [RHEA:27473]
  D-glycero-beta-D-manno-heptose 1-phosphate + ATP + H(+) = ADP-D-glycero-beta-D-manno-heptose + diphosphate [RHEA:27465]
Member: D-sedoheptulose-7-phosphate isomerase (EC 5.3.1.28). Genes: gmhA (SAMN06273570_0957, A0A286BR78)
  2 D-sedoheptulose 7-phosphate = D-glycero-alpha-D-manno-heptose 7-phosphate + D-glycero-beta-D-manno-heptose 7-phosphate [RHEA:27489]
Member: lipid IVA 3-deoxy-D-manno-octulosonic acid transferase (EC 2.4.99.12); (Kdo)-lipid IVA 3-deoxy-D-manno-octulosonic acid transferase (EC 2.4.99.13). Genes: SAMN06273570_1911 (A0A286BTV2)
  lipid IVA (E. coli) + CMP-3-deoxy-beta-D-manno-octulosonate = alpha-Kdo-(2->6)-lipid IVA (E. coli) + CMP + H(+) [RHEA:28066]
  alpha-Kdo-(2->6)-lipid IVA (E. coli) + CMP-3-deoxy-beta-D-manno-octulosonate = alpha-Kdo-(2->4)-alpha-Kdo-(2->6)-lipid IVA (E. coli) + CMP + H(+) [RHEA:28062]
